Pathway: Nicotinate and nicotinamide metabolism - Arcobacter acticola
KEGG pathway paco00760
Organism: Arcobacter acticola (Prokaryotes > Bacteria > Campylobacterota > Arcobacter)
Derived from the reference map by orthology, which does not show that the pathway is active here.
Class: Metabolism > Metabolism of cofactors and vitamins

NAD biosynthesis, aspartate => quinolinate => NAD (module M00115, complete in this genome):
1) L-Aspartate => Iminoaspartate. L-Aspartate + Oxygen <=> Iminoaspartate + Hydrogen peroxide (R00481, EC 1.4.3.16). Catalysed by L-aspartate oxidase: nadB (AACT_1180).
2) Iminoaspartate => Quinolinate. Quinolinate + 2 H2O + Orthophosphate <=> Iminoaspartate + Glycerone phosphate (R04292, EC 2.5.1.72). Catalysed by quinolinate synthase: nadA (AACT_2684).
3) Quinolinate => Nicotinate D-ribonucleotide. Nicotinate D-ribonucleotide + Diphosphate + CO2 <=> Quinolinate + 5-Phospho-alpha-D-ribose 1-diphosphate (R03348, EC 2.4.2.19). Catalysed by nicotinate-nucleotide pyrophosphorylase (carboxylating): nadC (AACT_2683).
4) Nicotinate D-ribonucleotide <=> Deamino-NAD+. ATP + Nicotinate D-ribonucleotide <=> Diphosphate + Deamino-NAD+ (R03005, EC 2.7.7.18). Catalysed by nicotinate-nucleotide adenylyltransferase: nadD (AACT_2730).
5) Deamino-NAD+ => NAD+. ATP + Deamino-NAD+ + Ammonia <=> AMP + Diphosphate + NAD+ (R00189, EC 6.3.1.5). Catalysed by NAD+ synthase: nadE (AACT_1494).

Further reactions:
Nicotinate D-ribonucleotide => Nicotinate D-ribonucleoside. Nicotinate D-ribonucleotide + H2O <=> Nicotinate D-ribonucleoside + Orthophosphate (R03346, EC 3.1.3.5). Catalysed by 5'-nucleotidase: AACT_2140; 5'/3'-nucleotidase: umpG (AACT_2897).
Nicotinamide D-ribonucleotide <=> NAD+. ATP + Nicotinamide D-ribonucleotide <=> Diphosphate + NAD+ (R00137, EC 2.7.7.18). Catalysed by nicotinate-nucleotide adenylyltransferase: nadD.
NAD+ => NADP+. ATP + NAD+ <=> ADP + NADP+ (R00104, EC 2.7.1.23). Catalysed by NAD+ kinase: ppnK (AACT_2477).
NAD+ => Nicotinamide. NAD+ + Histone N6-acetyl-L-lysine + H2O <=> Nicotinamide + Histone-L-lysine + O-Acetyl-ADP-ribose + H+ (R10633, EC 2.3.1.286). Catalysed by NAD-dependent protein deacetylase/lipoamidase: AACT_1431.
NAD+ => Nicotinamide. NAD+ + Protein N6-acetyl-L-lysine + H2O <=> Nicotinamide + Protein lysine + O-Acetyl-ADP-ribose + H+ (R10634, EC 2.3.1.286). Catalysed by NAD-dependent protein deacetylase/lipoamidase: AACT_1431.
Nicotinamide D-ribonucleotide => Nicotinate D-ribonucleotide. Nicotinamide D-ribonucleotide + H2O <=> Nicotinate D-ribonucleotide + Ammonia (R02322, EC 3.5.1.42). Catalysed by nicotinamide-nucleotide amidase: pncC (AACT_0767).
Nicotinamide D-ribonucleotide => Nicotinamide-beta-riboside. Nicotinamide D-ribonucleotide + H2O <=> Nicotinamide-beta-riboside + Orthophosphate (R02323, EC 3.1.3.5). Catalysed by 5'-nucleotidase: AACT_2140; 5'/3'-nucleotidase: umpG.

Modules complete in this genome:
NAD biosynthesis, aspartate => quinolinate => NAD (M00115)
